EMBL GEMs Desulfotomaculum ruminis DSM 2154: Glycolysis / Gluconeogenesis
Organism: Desulfotomaculum ruminis DSM 2154
20 reactions and 31 genes.
The model file names no subsystems; reactions are grouped by the subsystem or pathway that their identifiers have in BiGG, VMH, KEGG or MetaCyc, so a group may be only a fragment of its pathway.

1. Alcohol dehydrogenase (ethanol, NADP) (ALCD2y), EC 1.1.1.1, 1.1.1.184, 1.1.1.2
   Ethanol + NADP+ <=> Acetaldehyde + H+ + NADPH  (cytosol)
   Genes: WP_013842512.1 or WP_013842953.1

2. Enolase (ENO), EC 4.2.1.11
   D-Glycerate 2-phosphate <=> H2O + Phosphoenolpyruvate  (cytosol)
   Genes: WP_013843543.1

3. Pyruvate kinase (PYK), EC 2.7.1.40
   ADP + H+ + Phosphoenolpyruvate => ATP + Pyruvate  (cytosol)
   Genes: WP_013841399.1 or WP_081462009.1

4. Phosphoenolpyruvate synthase (PPS), EC 2.7.9.2
   ATP + H2O + Pyruvate => AMP + 2 H+ + Phosphoenolpyruvate + Phosphate  (cytosol)
   Genes: WP_013842203.1 or WP_081462017.1

5. Glycine-cleavage complex (GCCc), EC 1.8.1.4
   NAD+ + Dihydrolipolprotein => H+ + NADH + Lipoylprotein  (cytosol)
   Genes: WP_013841695.1 or (WP_013841692.1 and WP_013843232.1 and WP_013843233.1 and WP_013843351.1) or (WP_013842470.1 and WP_013843232.1 and WP_013843233.1 and WP_013843351.1)

6. Hexokinase (D-glucose:ATP) (HEX1), EC 2.7.1.2
   ATP + D-Glucose => ADP + D-Glucose 6-phosphate + H+  (cytosol)
   Genes: WP_013840668.1

7. Glucose-6-phosphate isomerase (PGI), EC 5.3.1.9
   D-Glucose 6-phosphate <=> D-Fructose 6-phosphate  (cytosol)
   Genes: WP_013840785.1

8. Fructose 6-phosphate aldolase (F6PA), EC 4.1.2
   D-Fructose 6-phosphate <=> Dihydroxyacetone + Glyceraldehyde 3-phosphate  (cytosol)

9. Fructose-bisphosphate aldolase (FBA), EC 4.1.2.13
   D-Fructose 1,6-bisphosphate <=> Dihydroxyacetone phosphate + Glyceraldehyde 3-phosphate  (cytosol)
   Genes: WP_013843658.1

10. Triose-phosphate isomerase (TPI), EC 5.3.1.1
   Dihydroxyacetone phosphate <=> Glyceraldehyde 3-phosphate  (cytosol)
   Genes: WP_013843546.1 or WP_041275893.1

11. Glyceraldehyde-3-phosphate dehydrogenase (GAPD), EC 1.2.1.59
   Glyceraldehyde 3-phosphate + NAD+ + Phosphate <=> 3-Phospho-D-glyceroyl phosphate + H+ + NADH  (cytosol)
   Genes: WP_013843547.1

12. Phosphoglycerate kinase (PGK), EC 2.7.2.3
   3-Phospho-D-glycerate + ATP <=> 3-Phospho-D-glyceroyl phosphate + ADP  (cytosol)
   Genes: WP_013843546.1

13. Phosphofructokinase (PFK), EC 2.7.1.11
   ATP + D-Fructose 6-phosphate => ADP + D-Fructose 1,6-bisphosphate + H+  (cytosol)
   Genes: WP_013841398.1 or WP_013842185.1

14. Fructose-bisphosphatase (FBP), EC 3.1.3.11
   D-Fructose 1,6-bisphosphate + H2O => D-Fructose 6-phosphate + Phosphate  (cytosol)
   Genes: WP_013842648.1

15. Phosphoglycerate mutase (PGM), EC 5.4.2.12
   D-Glycerate 2-phosphate <=> 3-Phospho-D-glycerate  (cytosol)
   Genes: WP_013841633.1 or WP_013841974.1 or WP_013843544.1

16. 1,4-alpha-glucan branching enzyme (glycogen -> bglycogen) (GLBRAN2), EC 2.4.1.18
   Glycogen => Branching glycogen  (cytosol)
   Genes: WP_013842571.1

17. Glycogen debranching enzyme (bglycogen -> glycogen) (GLDBRAN2), EC 2.4.1.18
   Branching glycogen => Glycogen  (cytosol)

18. Glycogen phosphorylase (GLCP)
   Glycogen + Phosphate => D-Glucose 1-phosphate  (cytosol)
   Genes: WP_013842571.1 or WP_013842633.1

19. Glucose-1-phosphate adenylyltransferase (GLGC), EC 2.7.7.27
   ATP + D-Glucose 1-phosphate + H+ => ADPglucose + Diphosphate  (cytosol)
   Genes: WP_013842569.1 or WP_013842570.1

20. Glycogen synthase (ADPGlc) (GLCS1), EC 2.4.1.21
   ADPglucose => ADP + Glycogen + H+  (cytosol)
   Genes: WP_013841388.1 or WP_013842568.1

Genes: WP_013842512.1, WP_013842953.1, WP_013843543.1, WP_013843658.1, WP_013842648.1, WP_013843547.1, WP_013841695.1, WP_013841692.1, WP_013843232.1, WP_013843233.1, WP_013843351.1, WP_013842470.1, WP_013842571.1, WP_013842633.1, WP_013841388.1, WP_013842568.1, WP_013842569.1, WP_013842570.1, WP_013840668.1, WP_013841398.1, WP_013842185.1, WP_013840785.1, WP_013843546.1, WP_013841633.1, WP_013841974.1, WP_013843544.1, WP_013842203.1, WP_081462017.1, WP_013841399.1, WP_081462009.1, WP_041275893.1